A KEGG organism pathway
Organism: Paenibacillus sabinae (Prokaryotes > Bacteria > Bacilli > Paenibacillus)
Derived from the reference map by orthology, which does not show that the pathway is active here.

## Reactions
* 3-Oxopropanoate => Acetyl-CoA. 3-Oxopropanoate + CoA + NAD+ <=> Acetyl-CoA + CO2 + NADH + H+ (R00705, EC 1.2.1.18, 1.2.1.27). Catalysed by malonate-semialdehyde dehydrogenase (acetylating) / methylmalonate-semialdehyde dehydrogenase: PSAB_23055.
* 3-Oxopropanoate => Acetyl-CoA. 3-Oxopropanoate + CoA + NADP+ <=> Acetyl-CoA + CO2 + NADPH + H+ (R00706, EC 1.2.1.18). Catalysed by malonate-semialdehyde dehydrogenase (acetylating) / methylmalonate-semialdehyde dehydrogenase: PSAB_23055.
* Propanoyl-CoA <=> Propionyladenylate. Propionyladenylate + CoA <=> AMP + Propanoyl-CoA (R00926, EC 6.2.1.1). Catalysed by acetyl-CoA synthetase: PSAB_04115, PSAB_10925.
* Propionyladenylate <=> Propanoate. ATP + Propanoate <=> Diphosphate + Propionyladenylate (R01354, EC 6.2.1.1). Catalysed by acetyl-CoA synthetase: PSAB_04115, PSAB_10925.
* Propanoyl-CoA => 2-Oxobutanoate. 2 Oxidized ferredoxin + 2-Oxobutanoate + CoA <=> 2 Reduced ferredoxin + Propanoyl-CoA + CO2 + 2 H+ (R01199, EC 1.2.7.1). Catalysed by pyruvate ferredoxin oxidoreductase alpha subunit: PSAB_14305; pyruvate ferredoxin oxidoreductase gamma subunit: PSAB_14310.
* Propanoyl phosphate <=> Propanoyl-CoA. Propanoyl-CoA + Orthophosphate <=> Propanoyl phosphate + CoA (R00921, EC 2.3.1.8). Catalysed by putative phosphotransacetylase: PSAB_14370.
* 2-Oxobutanoate <=> Propanoyl-CoA. 2-Oxobutanoate + CoA <=> Propanoyl-CoA + Formate (R06987, EC 2.3.1.54). Catalysed by formate C-acetyltransferase: PSAB_16825.
* Thiamin diphosphate + 2-Oxobutanoate => 2-(alpha-Hydroxypropyl)thiamine diphosphate. 2-Oxobutanoate + Thiamin diphosphate <=> 2-(alpha-Hydroxypropyl)thiamine diphosphate + CO2 (R10996, EC 1.2.4.4). Catalysed by 2-oxoisovalerate dehydrogenase E1 component subunit alpha: PSAB_16490; 2-oxoisovalerate dehydrogenase E1 component subunit beta: PSAB_16485.
* 2-(alpha-Hydroxypropyl)thiamine diphosphate + Enzyme N6-(lipoyl)lysine <=> Enzyme N6-(S-propyldihydrolipoyl)lysine + Thiamin diphosphate (R10997, EC 1.2.4.4). Catalysed by 2-oxoisovalerate dehydrogenase E1 component subunit alpha: PSAB_16490; 2-oxoisovalerate dehydrogenase E1 component subunit beta: PSAB_16485.
* Enzyme N6-(S-propyldihydrolipoyl)lysine => Enzyme N6-(dihydrolipoyl)lysine + Propanoyl-CoA. Propanoyl-CoA + Enzyme N6-(dihydrolipoyl)lysine <=> CoA + Enzyme N6-(S-propyldihydrolipoyl)lysine (R10998, EC 2.3.1.168). Catalysed by 2-oxoisovalerate dehydrogenase E2 component (dihydrolipoyl transacylase): PSAB_16475.
* Enzyme N6-(dihydrolipoyl)lysine => Enzyme N6-(lipoyl)lysine. Enzyme N6-(dihydrolipoyl)lysine + NAD+ <=> Enzyme N6-(lipoyl)lysine + NADH + H+ (R07618, EC 1.8.1.4). Catalysed by dihydrolipoyl dehydrogenase: PSAB_13935, PSAB_19910, PSAB_16495.
* Propanoate <=> Propanoyl phosphate. ATP + Propanoate <=> ADP + Propanoyl phosphate (R01353, EC 2.7.2.1). Catalysed by acetate kinase: PSAB_15655.
* Propenoyl-CoA => Propanoyl-CoA. Propanoyl-CoA + NADP+ <=> Propenoyl-CoA + NADPH + H+ (R00919, EC 1.3.1.-). Catalysed by acrylyl-CoA reductase (NADPH): PSAB_10430.
* Acetyl-CoA => Malonyl-CoA. ATP + Acetyl-CoA + HCO3- <=> ADP + Orthophosphate + Malonyl-CoA (R00742, EC 6.4.1.2). Catalysed by acetyl-CoA carboxylase, biotin carboxylase subunit: PSAB_16655; acetyl-CoA carboxylase carboxyl transferase subunit alpha: PSAB_08580; acetyl-CoA carboxylase carboxyl transferase subunit beta: PSAB_08575; acetyl-CoA carboxylase biotin carboxyl carrier protein: PSAB_16660.
* (S)-Methylmalonate semialdehyde => Propanoyl-CoA. (S)-Methylmalonate semialdehyde + CoA + NAD+ <=> Propanoyl-CoA + CO2 + NADH + H+ (R00935, EC 1.2.1.27). Catalysed by malonate-semialdehyde dehydrogenase (acetylating) / methylmalonate-semialdehyde dehydrogenase: PSAB_23055.
* Succinate <=> Succinyl-CoA. ATP + Succinate + CoA <=> ADP + Orthophosphate + Succinyl-CoA (R00405, EC 6.2.1.5). Catalysed by succinyl-CoA synthetase alpha subunit: PSAB_14860; succinyl-CoA synthetase beta subunit: sucC (PSAB_14865).
* 2-Hydroxybutanoic acid <=> 2-Oxobutanoate. 2-Hydroxybutanoic acid + NAD+ <=> 2-Oxobutanoate + NADH + H+ (R01000, EC 1.1.1.27). Catalysed by L-lactate dehydrogenase: ldh (PSAB_01665).
* Glycerone phosphate => Methylglyoxal. Glycerone phosphate <=> Methylglyoxal + Orthophosphate (R01016, EC 4.2.3.3). Catalysed by methylglyoxal synthase: PSAB_15740.
* Methylglyoxal => Hydroxyacetone. Methylglyoxal + NADPH + H+ <=> Hydroxyacetone + NADP+ (R02528, EC 1.1.1.-). Catalysed by NADP-dependent alcohol dehydrogenase: PSAB_05495.
* Hydroxyacetone => Propane-1,2-diol. Propane-1,2-diol + NAD+ <=> Hydroxyacetone + NADH + H+ (R10717, EC 1.1.1.6). Catalysed by glycerol dehydrogenase: PSAB_21950.
* (S)-Lactaldehyde <=> Methylglyoxal. (S)-Lactaldehyde + NADP+ <=> Methylglyoxal + NADPH + H+ (R02260, EC 1.1.1.283). Catalysed by methylglyoxal/glyoxal reductase: PSAB_09935, PSAB_09590, PSAB_18670.
* (S)-Lactaldehyde <=> Methylglyoxal. (S)-Lactaldehyde + NAD+ <=> Methylglyoxal + NADH + H+ (R10715, EC 1.1.1.6). Catalysed by glycerol dehydrogenase: PSAB_21950.

The pathway described above: Propanoate metabolism - Paenibacillus sabinae
KEGG pathway psab00640
Class: Metabolism > Carbohydrate metabolism
